Organism: Kytococcus sedentarius DSM 20547. Proteins placed by automatic annotation (unreviewed entries).

Sub-pathway: isopentenyl diphosphate from 1-deoxy-D-xylulose 5-phosphate
Step 1 of 6: 1-deoxy-D-xylulose-5-phosphate reductoisomerase (EC 1.1.1.267). Genes: dxr (Ksed_11300, C7NH00)
  2-C-methyl-D-erythritol 4-phosphate + NADP(+) = 1-deoxy-D-xylulose 5-phosphate + NADPH + H(+) [RHEA:13717]
Step 3 of 6: 4-(cytidine 5'-diphospho)-2-C-methyl-D-erythritol kinase (EC 2.7.1.148). Genes: ispE (Ksed_03400, C7NK30)
  4-CDP-2-C-methyl-D-erythritol + ATP = 4-CDP-2-C-methyl-D-erythritol 2-phosphate + ADP + H(+) [RHEA:18437]
Step 4 of 6: 2-C-methyl-D-erythritol 2,4-cyclodiphosphate synthase (EC 4.6.1.12); 2-C-methyl-D-erythritol 4-phosphate cytidylyltransferase (EC 2.7.7.60). Genes: ispDF (Ksed_03730, C7NK62)
  4-CDP-2-C-methyl-D-erythritol 2-phosphate = 2-C-methyl-D-erythritol 2,4-cyclic diphosphate + CMP [RHEA:23864]
  2-C-methyl-D-erythritol 4-phosphate + CTP + H(+) = 4-CDP-2-C-methyl-D-erythritol + diphosphate [RHEA:13429]
Step 5 of 6: (E)-4-hydroxy-3-methylbut-2-enyl-diphosphate synthase (flavodoxin) (EC 1.17.7.3). Genes: ispG (Ksed_11320, C7NH02)
  (2E)-4-hydroxy-3-methylbut-2-enyl diphosphate + oxidized [flavodoxin] + H2O + 2 H(+) = 2-C-methyl-D-erythritol 2,4-cyclic diphosphate + reduced [flavodoxin] [RHEA:43604]
Step 6 of 6: 4-hydroxy-3-methylbut-2-enyl diphosphate reductase (EC 1.17.7.4). Genes: ispH (Ksed_20400, C7NKU3)
  isopentenyl diphosphate + 2 oxidized [2Fe-2S]-[ferredoxin] + H2O = (2E)-4-hydroxy-3-methylbut-2-enyl diphosphate + 2 reduced [2Fe-2S]-[ferredoxin] + 2 H(+) [RHEA:24488]
  dimethylallyl diphosphate + 2 oxidized [2Fe-2S]-[ferredoxin] + H2O = (2E)-4-hydroxy-3-methylbut-2-enyl diphosphate + 2 reduced [2Fe-2S]-[ferredoxin] + 2 H(+) [RHEA:24825]

Pathway: isopentenyl diphosphate biosynthesis via DXP pathway (isoprenoid biosynthesis) in Kytococcus sedentarius DSM 20547.
